Organism: Mannheimia pernigra. Proteins placed by automatic annotation (unreviewed entries).

Sub-pathway: IMP from hypoxanthine
Step 1 of 1: hypoxanthine phosphoribosyltransferase (EC 2.4.2.8). Genes: hpt (HV559_07535, A0A7H8UPZ2)
  IMP + diphosphate = hypoxanthine + 5-phospho-alpha-D-ribose 1-diphosphate [RHEA:17973]
  GMP + diphosphate = guanine + 5-phospho-alpha-D-ribose 1-diphosphate [RHEA:25424]

Pathway: IMP biosynthesis via salvage pathway (purine metabolism) in Mannheimia pernigra.
